EMBL GEMs Tessaracoccus flavus RP1T: Arginine and proline metabolism
Organism: Tessaracoccus flavus RP1T
26 reactions and 20 genes.
The model file names no subsystems; reactions are grouped by the subsystem or pathway that their identifiers have in BiGG, VMH, KEGG or MetaCyc, so a group may be only a fragment of its pathway.

1. Acetylornithine deacetylase (ACODA), EC 3.5.1.16
   N2-Acetyl-L-ornithine + H2O → Acetate + Ornithine  (cytosol)

2. Ornithine carbamoyltransferase (OCBT), EC 2.1.3.3
   Carbamoyl phosphate + Ornithine ⇌ L-Citrulline + H+ + Phosphate  (cytosol)
   Genes: WP_077339386.1

3. Argininosuccinate synthase (ARGSS), EC 6.3.4.5
   L-Aspartate + ATP + L-Citrulline → AMP + N(omega)-(L-Arginino)succinate + H+ + Diphosphate  (cytosol)
   Genes: WP_077339443.1

4. Argininosuccinate lyase (ARGSL), EC 4.3.2.1
   N(omega)-(L-Arginino)succinate ⇌ L-Arginine + Fumarate  (cytosol)
   Genes: WP_077339443.1 or WP_077342187.1

5. Ornithine transaminase (ORNTA), EC 2.6.1.13
   2-Oxoglutarate + Ornithine → L-Glutamate + L-Glutamate 5-semialdehyde  (cytosol)
   Genes: WP_077341897.1 or WP_077342483.1

6. L-glutamate 5-semialdehyde dehydratase (spontaneous) (G5SADs)
   L-Glutamate 5-semialdehyde → 1-Pyrroline-5-carboxylate + H+ + H2O  (cytosol)
   Genes: none (spontaneous)

7. 1-pyrroline-5-carboxylate dehydrogenase (P5CD), EC 1.5.1.12
   1-Pyrroline-5-carboxylate + 2 H2O + NAD+ → L-Glutamate + H+ + NADH  (cytosol)
   Genes: WP_077341099.1

8. N-acetylglutamate synthase (ACGS), EC 2.3.1.1
   Acetyl-CoA + L-Glutamate → N-Acetyl-L-glutamate + CoA + H+  (cytosol)
   Genes: WP_077342193.1

9. Acetylglutamate kinase (ACGK), EC 2.7.2.8
   N-Acetyl-L-glutamate + ATP → N-Acetyl-L-glutamyl 5-phosphate + ADP  (cytosol)
   Genes: WP_077342191.1

10. N-acetyl-g-glutamyl-phosphate reductase (AGPR), EC 1.2.1.38
   N-Acetyl-L-glutamate 5-semialdehyde + NADP+ + Phosphate ⇌ N-Acetyl-L-glutamyl 5-phosphate + H+ + NADPH  (cytosol)
   Genes: WP_077342195.1

11. Acetylornithine transaminase (ACOTA), EC 2.6.1.11
   N2-Acetyl-L-ornithine + 2-Oxoglutarate ⇌ N-Acetyl-L-glutamate 5-semialdehyde + L-Glutamate  (cytosol)
   Genes: WP_077342483.1 or WP_077344266.1

12. Glutamate 5-kinase (GLU5K), EC 2.7.2.11
   ATP + L-Glutamate → ADP + L-Glutamate 5-phosphate  (cytosol)
   Genes: WP_077341115.1

13. Glutamate-5-semialdehyde dehydrogenase (G5SD), EC 1.2.1.41
   L-Glutamate 5-phosphate + H+ + NADPH → L-Glutamate 5-semialdehyde + NADP+ + Phosphate  (cytosol)
   Genes: WP_077341119.1

14. Glutamate 5 semialdehyde dehydrogenase (G5SD2), EC 1.2.1.41
   L-Glutamate 5-phosphate + H+ + NADH → L-Glutamate 5-semialdehyde + NAD+ + Phosphate  (cytosol)
   Genes: WP_077341119.1

15. 2-keto-4-methylthiobutyrate transamination (UNK3), EC 2.6.1.5, 2.6.1.57
   L-Glutamate + 2-keto-4-methylthiobutyrate → 2-Oxoglutarate + L-Methionine  (cytosol)
   Genes: WP_077341814.1 or WP_077344102.1

16. 4-aminobutyrate transaminase (ABTA), EC 2.6.1.19
   4-Aminobutanoate + 2-Oxoglutarate → L-Glutamate + Succinic semialdehyde  (cytosol)
   Genes: WP_077342483.1

17. Succinate-semialdehyde dehydrogenase (NADP) (SSALy), EC 1.2.1.79
   H2O + NADP+ + Succinic semialdehyde → 2 H+ + NADPH + Succinate  (cytosol)
   Genes: WP_077343776.1

18. Pyrroline-5-carboxylate reductase (P5CR), EC 1.5.1.2
   1-Pyrroline-5-carboxylate + 2 H+ + NADPH → NADP+ + L-Proline  (cytosol)
   Genes: WP_077339948.1

19. Proline dehydrogenase (PROD2), EC 1.5.99.8
   FAD + L-Proline → 1-Pyrroline-5-carboxylate + FADH2 + H+  (cytosol)
   Genes: WP_077339942.1 or WP_077341099.1

20. Pyrroline-5-carboxylate reductase(nadh) (P5CRx), EC 1.5.99.8
   1-Pyrroline-5-carboxylate + 2 H+ + NADH → NAD+ + L-Proline  (cytosol)
   Genes: WP_077339948.1

21. Aminopeptidase (pro-gly) (AMPTASEPG)
   H2O + L-Prolinylglycine → Glycine + L-Proline  (cytosol)
   Genes: WP_077340699.1

22. Carbamoyl-phosphate synthase (glutamine-hydrolysing) (CBPS), EC 6.3.5.5
   2 ATP + L-Glutamine + H2O + Bicarbonate → 2 ADP + Carbamoyl phosphate + L-Glutamate + 2 H+ + Phosphate  (cytosol)
   Genes: WP_077341602.1 or WP_077341603.1

23. 5-methylthioribose kinase (MTRK), EC 2.7.1.100
   5-Methylthio-D-ribose + ATP → ADP + H+ + 5-Methylthio-5-deoxy-D-ribose 1-phosphate  (cytosol)

24. 5-methylthioribose-1-phosphate isomerase (MTRI), EC 5.3.1.23
   5-Methylthio-5-deoxy-D-ribose 1-phosphate ⇌ 5-Methylthio-5-deoxy-D-ribulose 1-phosphate  (cytosol)

25. 5-Methylthio-5-deoxy-D-ribulose 1-phosphate dehydratase (MDRPD), EC 4.2.1.109
   5-Methylthio-5-deoxy-D-ribulose 1-phosphate → H2O + 2,3-diketo-5-methylthio-1-phosphopentane  (cytosol)

26. 2,3-diketo-5-methylthio-1-phosphopentane degradation reaction (DKMPPD)
   H2O + O2 + 2,3-diketo-5-methylthio-1-phosphopentane → Formate + 2 H+ + Phosphate + 2-keto-4-methylthiobutyrate  (cytosol)

Genes: WP_077342483.1, WP_077342191.1, WP_077342193.1, WP_077344266.1, WP_077342195.1, WP_077340699.1, WP_077339443.1, WP_077342187.1, WP_077341602.1, WP_077341603.1, WP_077341119.1, WP_077341115.1, WP_077339386.1, WP_077341897.1, WP_077341099.1, WP_077339948.1, WP_077339942.1, WP_077343776.1, WP_077341814.1, WP_077344102.1